# Protein processing in endoplasmic reticulum - Burkholderia stagnalis
KEGG pathway bstg04141
Organism: Burkholderia stagnalis (Prokaryotes > Bacteria > Betaproteobacteria > Burkholderia)
The steps and any description are KEGG's general ones. This genome's genes are matched to them by orthology.
Class: Genetic Information Processing > Folding, sorting and degradation

Genes:
* WT74_12390: molecular chaperone HtpG [K04079]
* WT74_19420: heat-shock protein Hsp20 [K13993]
* WT74_19425: heat-shock protein [K13993]
* WT74_19430: heat-shock protein Hsp20 [K13993]
* WT74_27175: heat-shock protein Hsp20 [K13993]
